# Multi-process regulation > UPR (Unfolded Protein Response) signalling > IRE1-bZIP60 pathway

Organism: Helianthus annuus
Source: MapMan bin assignment (PLAZA 5.0)

Multi-process regulation > UPR (Unfolded Protein Response) signalling > IRE1-bZIP60 pathway > bifunctional protein kinase and ribonuclease (IRE1) (4):
- HanXRQChr14g0427841
- HanXRQChr15g0482881
- HanXRQChr16g0531931
- HanXRQChr15g0482891

Multi-process regulation > UPR (Unfolded Protein Response) signalling > IRE1-bZIP60 pathway > transcription factor (bZIP60) (1):
HanXRQChr14g0427941

Multi-process regulation > UPR (Unfolded Protein Response) signalling > IRE1-bZIP60 pathway > regulatory mediator (SVB) (13):
- HanXRQChr03g0086141
- HanXRQChr04g0115941
- HanXRQChr05g0137911
- HanXRQChr05g0137931
- HanXRQChr06g0181691
- HanXRQChr10g0315301
- HanXRQChr10g0315311
- HanXRQChr12g0357021
- HanXRQChr13g0415561
- HanXRQChr13g0422671
- HanXRQChr15g0469321
- HanXRQChr15g0480641
- HanXRQChr15g0486521

Identifier: 27.11.1
Parent bin: Multi-process regulation > UPR (Unfolded Protein Response) signalling
Child terms with annotated genes: Multi-process regulation > UPR (Unfolded Protein Response) signalling > IRE1-bZIP60 pathway > bifunctional protein kinase and ribonuclease (IRE1) (4); Multi-process regulation > UPR (Unfolded Protein Response) signalling > IRE1-bZIP60 pathway > transcription factor (bZIP60) (1); Multi-process regulation > UPR (Unfolded Protein Response) signalling > IRE1-bZIP60 pathway > regulatory mediator (SVB) (13)
